Pathway: Galactose metabolism - Dictyoglomus turgidum
KEGG pathway dtu00052
Organism: Dictyoglomus turgidum (Prokaryotes > Bacteria > Dictyoglomota > Dictyoglomus)
Projected from a reference pathway through KEGG orthologs, so not all of it need apply to this organism.
Class: Metabolism > Carbohydrate metabolism

UDP-Gal biosynthesis, Gal => UDP-Gal (module M00554, complete in this genome)
Step 1: alpha-D-Galactose => alpha-D-Galactose 1-phosphate. ATP + alpha-D-Galactose <=> ADP + alpha-D-Galactose 1-phosphate (R01092, EC 2.7.1.6). Catalysed by galactokinase: Dtur_1195.
Step 2: alpha-D-Galactose 1-phosphate <=> UDP-alpha-D-galactose. UDP-glucose + alpha-D-Galactose 1-phosphate <=> D-Glucose 1-phosphate + UDP-alpha-D-galactose (R00955, EC 2.7.7.12). Catalysed by UDPglucose--hexose-1-phosphate uridylyltransferase: Dtur_1196.

Further reactions
- UDP-alpha-D-galactose <=> UDP-glucose. UDP-glucose <=> UDP-alpha-D-galactose (R00291, EC 5.1.3.2). Catalysed by UDP-glucose 4-epimerase: Dtur_0352, Dtur_1352.
- D-Tagatose <=> D-Tagatose 6-phosphate. ATP + D-Tagatose <=> ADP + D-Tagatose 6-phosphate (R02927, EC 2.7.1.101). Catalysed by tagatose kinase: Dtur_0388.
- D-Tagatose 6-phosphate <=> D-Tagatose 1,6-bisphosphate. D-Tagatose 6-phosphate + ATP <=> D-Tagatose 1,6-bisphosphate + ADP (R03236, EC 2.7.1.11). Catalysed by 6-phosphofructokinase 1: Dtur_1388; ATP-dependent phosphofructokinase / diphosphate-dependent phosphofructokinase: Dtur_1385.
- D-Tagatose 1,6-bisphosphate <=> Glycerone phosphate + D-Glyceraldehyde 3-phosphate (R01069, EC 4.1.2.40). Catalysed by D-tagatose-1,6-bisphosphate aldolase subunit GatZ/KbaZ: Dtur_0385.
- D-Tagatose 6-phosphate <=> D-Tagatose 1,6-bisphosphate. CTP + D-Tagatose 6-phosphate <=> CDP + D-Tagatose 1,6-bisphosphate (R03237, EC 2.7.1.11). Catalysed by 6-phosphofructokinase 1: Dtur_1388.
- D-Tagatose 6-phosphate <=> D-Tagatose 1,6-bisphosphate. UTP + D-Tagatose 6-phosphate <=> UDP + D-Tagatose 1,6-bisphosphate (R03238, EC 2.7.1.11). Catalysed by 6-phosphofructokinase 1: Dtur_1388.
- D-Tagatose 6-phosphate <=> D-Tagatose 1,6-bisphosphate. ITP + D-Tagatose 6-phosphate <=> IDP + D-Tagatose 1,6-bisphosphate (R03239, EC 2.7.1.11). Catalysed by 6-phosphofructokinase 1: Dtur_1388.
- Lactose => alpha-D-Glucose + D-Galactose. Lactose + H2O <=> alpha-D-Glucose + D-Galactose (R01678, EC 3.2.1.23). Catalysed by beta-galactosidase: Dtur_0081.
- alpha-D-Glucose <=> alpha-D-Glucose 6-phosphate. ATP + alpha-D-Glucose <=> ADP + alpha-D-Glucose 6-phosphate (R01786, EC 2.7.1.2). Catalysed by glucokinase: Dtur_0887, Dtur_1116.
- Galactan => D-Galactose. Galactan + H2O <=> D-Galactose + Galactan (R01105, EC 3.2.1.23). Catalysed by beta-galactosidase: Dtur_0081; beta-galactosidase: Dtur_0505.
- alpha-D-Galactosyl-(1->3)-1D-myo-inositol <=> D-Galactose + myo-Inositol. alpha-D-Galactosyl-(1->3)-1D-myo-inositol + H2O <=> myo-Inositol + D-Galactose (R01194, EC 3.2.1.22). Catalysed by alpha-galactosidase: Dtur_0384; alpha-galactosidase: Dtur_1670.
- Raffinose => Sucrose. Raffinose + H2O <=> D-Galactose + Sucrose (R01103, EC 3.2.1.22). Catalysed by alpha-galactosidase: Dtur_0384; alpha-galactosidase: Dtur_1670.
- Sucrose => D-Glucose + D-Fructose. Sucrose + H2O <=> D-Fructose + D-Glucose (R00801, EC 3.2.1.20, 3.2.1.26). Catalysed by alpha-glucosidase: Dtur_0171, Dtur_0650; beta-fructofuranosidase: Dtur_0551.
- Raffinose => Melibiose. Raffinose + H2O <=> Melibiose + D-Fructose (R02410, EC 3.2.1.26). Catalysed by beta-fructofuranosidase: Dtur_0551.
- Melibiose => D-Galactose + D-Glucose. Melibiose + H2O <=> D-Galactose + D-Glucose (R01101, EC 3.2.1.22). Catalysed by alpha-galactosidase: Dtur_0384; alpha-galactosidase: Dtur_1670.
- Stachyose => D-Galactose + Raffinose. Stachyose + H2O <=> Raffinose + D-Galactose (R03634, EC 3.2.1.22). Catalysed by alpha-galactosidase: Dtur_0384; alpha-galactosidase: Dtur_1670.
- Stachyose => D-Gal alpha 1->6D-Gal alpha 1->6D-Glucose. Stachyose + H2O <=> D-Gal alpha 1->6D-Gal alpha 1->6D-Glucose + D-Fructose (R03635, EC 3.2.1.26). Catalysed by beta-fructofuranosidase: Dtur_0551.
- D-Gal alpha 1->6D-Gal alpha 1->6D-Glucose => Melibiose + D-Galactose. D-Gal alpha 1->6D-Gal alpha 1->6D-Glucose + H2O <=> D-Galactose + Melibiose (R05549, EC 3.2.1.22). Catalysed by alpha-galactosidase: Dtur_0384; alpha-galactosidase: Dtur_1670.
- D-Glucose 1-phosphate <=> UDP-glucose. UTP + D-Glucose 1-phosphate <=> Diphosphate + UDP-glucose (R00289, EC 2.7.7.9). Catalysed by UTP--glucose-1-phosphate uridylyltransferase: Dtur_1627.
- D-Glucose 1-phosphate <=> alpha-D-Glucose 6-phosphate (R00959, EC 5.4.2.2). Catalysed by phosphomannomutase / phosphoglucomutase: Dtur_0067.
- 3-beta-D-Galactosyl-sn-glycerol <=> Glycerol + D-Galactose. 3-beta-D-Galactosyl-sn-glycerol + H2O <=> D-Galactose + Glycerol (R01104, EC 3.2.1.22). Catalysed by alpha-galactosidase: Dtur_0384; alpha-galactosidase: Dtur_1670.
- Epimelibiose <=> D-Mannose + D-Galactose. Epimelibiose + H2O <=> D-Mannose + D-Galactose (R01329, EC 3.2.1.22). Catalysed by alpha-galactosidase: Dtur_0384; alpha-galactosidase: Dtur_1670.
- Melibiitol <=> D-Sorbitol + D-Galactose. Melibiitol + H2O <=> D-Sorbitol + D-Galactose (R02926, EC 3.2.1.22). Catalysed by alpha-galactosidase: Dtur_0384; alpha-galactosidase: Dtur_1670.

Compounds on the reference map, across all species
UDP-glucose; D-Glucose; UDP-alpha-D-galactose; D-Fructose 6-phosphate; Sucrose; D-Fructose; D-Glucose 1-phosphate; Glycerone phosphate; Glycerol; D-Glyceraldehyde 3-phosphate; D-Galactose; myo-Inositol; D-Mannose; Lactose; alpha-D-Glucose; alpha-D-Galactose 1-phosphate; Raffinose; D-Glyceraldehyde; alpha-D-Glucose 6-phosphate; D-Sorbitol; D-Tagatose; D-Galactonate; alpha-D-Galactose; D-Tagatose 6-phosphate; D-Galactose 6-phosphate; N-Acetyl-D-galactosamine; 2-Dehydro-3-deoxy-D-galactonate; alpha-D-Galactosyl-(1->3)-1D-myo-inositol; 2-Dehydro-3-deoxy-6-phospho-D-galactonate; Stachyose; Galactitol; D-Galactosamine; D-Galactono-1,5-lactone; D-Galactono-1,4-lactone; UDP-alpha-D-galactofuranose; D-Tagatose 1,6-bisphosphate; Lactose 6'-phosphate; Melibiitol; Epimelibiose; 3-beta-D-Galactosyl-sn-glycerol; Melibiose; D-Gal alpha 1->6D-Gal alpha 1->6D-Glucose; Galactan; Galactitol 1-phosphate; N-Acetyl-D-galactosamine 6-phosphate; D-Galactosamine 6-phosphate

Modules complete in this genome
- UDP-Gal biosynthesis, Gal => UDP-Gal (M00554)

Related pathways
- Glycolysis / Gluconeogenesis; Pentose phosphate pathway; Pentose and glucuronate interconversions; Fructose and mannose metabolism; Amino sugar and nucleotide sugar metabolism
